A KEGG organism pathway
Organism: Stenotrophomonas sp. KCTC 12332 (Prokaryotes > Bacteria > other Gammaproteobacteria > Stenotrophomonas)
Genes are placed on KEGG's reference pathway by orthology. The organism may not use every step.

[Reactions]
Sulfatide => Galactosylceramide. Sulfatide + H2O <=> Galactosylceramide + Sulfate (R04856, EC 3.1.6.1). Catalysed by arylsulfatase: AXG53_00725, AXG53_15500.
Gangliotriaosylceramide-II3 sulfate => Lactosylceramide sulfate. Gangliotriaosylceramide-II3 sulfate + H2O <=> Lactosylceramide sulfate + N-Acetyl-D-galactosamine (R12963, EC 3.2.1.52). Catalysed by hexosaminidase: AXG53_02520, AXG53_06000, AXG53_06025.
Globoside => alpha-D-Galactosyl-(1->4)-beta-D-galactosyl-(1->4)-beta-D-glucosyl-(1<->1)-ceramide. alpha-D-Galactosyl-(1->4)-beta-D-galactosyl-(1->4)-beta-D-glucosyl-(1<->1)-ceramide + N-Acetyl-D-galactosamine <=> Globoside + H2O (R04184, EC 3.2.1.52). Catalysed by hexosaminidase: AXG53_02520, AXG53_06000, AXG53_06025.
N-Acetyl-D-galactosaminyl-(N-acetylneuraminyl)-D-galactosyl-D-glucosylceramide => GM3. N-Acetyl-D-galactosaminyl-(N-acetylneuraminyl)-D-galactosyl-D-glucosylceramide + H2O <=> GM3 + N-Acetyl-D-galactosamine (R04586, EC 3.2.1.52). Catalysed by hexosaminidase: AXG53_02520, AXG53_06000, AXG53_06025.
GA2 => Lactosylceramide. GA2 + H2O <=> Lactosylceramide + N-Acetyl-D-galactosamine (R03492, EC 3.2.1.52). Catalysed by hexosaminidase: AXG53_02520, AXG53_06000, AXG53_06025.

[Compounds on the reference map, across all species]
L-Serine; Palmitoyl-CoA; N-Acylsphingosine; Sphingosine; Ethanolamine phosphate; Sphingomyelin; Sphinganine; Sphinganine 1-phosphate; Glucosylceramide; Lactosylceramide; Psychosine; Galactosylceramide; 3-Dehydrosphinganine; Ceramide 1-phosphate; D-Glucosylsphingosine; Globoside; Lactosylceramide sulfate; Sphingosyl-phosphocholine; GM3; alpha-D-Galactosyl-(1->4)-beta-D-galactosyl-(1->4)-beta-D-glucosyl-(1<->1)-ceramide; N-Acetyl-D-galactosaminyl-(N-acetylneuraminyl)-D-galactosyl-D-glucosylceramide; D-Galactosyl-N-acetyl-D-galactosaminyl-(N-acetylneuraminyl)-D-galactosyl-D-glucosylceramide; Ceramide 2-aminoethylphosphonate; Ceramide phosphoethanolamine; Sphingosine 1-phosphate; Sulfatide; Digalactosylceramide; Digalactosylceramide sulfate; GM4; GA2; GA1; Dihydroceramide; Phytosphingosine; Phytoceramide; Gangliotriaosylceramide-II3 sulfate

This pathway is Sphingolipid metabolism - Stenotrophomonas sp. KCTC 12332.
KEGG pathway stek00600
Class: Metabolism > Lipid metabolism

[Related pathways]
Glycine, serine and threonine metabolism
